Lelliottia_amnigena_S31_bc31__testmultiplegenomes_RAST_fbamodel_SEED_model (TheMEMOLab/SalmonMicrobialGenomeAtlas_SMGA): Transport (part 1 of 4)
Organism: Lelliottia amnigena
203 reactions and 652 genes.
The model file names no subsystems; reactions are grouped by the subsystem or pathway that their identifiers have in BiGG, VMH, KEGG or MetaCyc, so a group may be only a fragment of its pathway.

1. Transport of dicarboxylates extracellular, EC 2.A.56.-.-
   H+ [extracellular_0] + Fumarate [extracellular_0] <=> H+ [cytosol_0] + Fumarate [cytosol_0]
   Genes: (Lelliottia_amnigena_S31_bc31__testmultiplegenomes.RAST.CDS.2597 or Lelliottia_amnigena_S31_bc31__testmultiplegenomes.RAST.CDS.2598) or (Lelliottia_amnigena_S31_bc31__testmultiplegenomes.RAST.CDS.173 or Lelliottia_amnigena_S31_bc31__testmultiplegenomes.RAST.CDS.172 or Lelliottia_amnigena_S31_bc31__testmultiplegenomes.RAST.CDS.174) or (Lelliottia_amnigena_S31_bc31__testmultiplegenomes.RAST.CDS.7701 or Lelliottia_amnigena_S31_bc31__testmultiplegenomes.RAST.CDS.7702 or Lelliottia_amnigena_S31_bc31__testmultiplegenomes.RAST.CDS.7699 or Lelliottia_amnigena_S31_bc31__testmultiplegenomes.RAST.CDS.7700) or (Lelliottia_amnigena_S31_bc31__testmultiplegenomes.RAST.CDS.2678 or Lelliottia_amnigena_S31_bc31__testmultiplegenomes.RAST.CDS.2679) or (Lelliottia_amnigena_S31_bc31__testmultiplegenomes.RAST.CDS.1577 or Lelliottia_amnigena_S31_bc31__testmultiplegenomes.RAST.CDS.1578 or Lelliottia_amnigena_S31_bc31__testmultiplegenomes.RAST.CDS.1576)

2. nitrite transport in via proton symport reversible
   H+ [extracellular_0] + Nitrite [extracellular_0] <=> H+ [cytosol_0] + Nitrite [cytosol_0]
   Genes: Lelliottia_amnigena_S31_bc31__testmultiplegenomes.RAST.CDS.7965 or (Lelliottia_amnigena_S31_bc31__testmultiplegenomes.RAST.CDS.4797 or Lelliottia_amnigena_S31_bc31__testmultiplegenomes.RAST.CDS.4796 or Lelliottia_amnigena_S31_bc31__testmultiplegenomes.RAST.CDS.4795)

3. hydrogenase (ubiquinone-8: 2 protons) (periplasm), EC 1.18.99.1
   2 H+ [cytosol_0] + H2 [cytosol_0] + Ubiquinone-8 [cytosol_0] => 2 H+ [extracellular_0] + Ubiquinol-8 [cytosol_0]
   Genes: (Lelliottia_amnigena_S31_bc31__testmultiplegenomes.RAST.CDS.4675 or Lelliottia_amnigena_S31_bc31__testmultiplegenomes.RAST.CDS.4673 or Lelliottia_amnigena_S31_bc31__testmultiplegenomes.RAST.CDS.31 or Lelliottia_amnigena_S31_bc31__testmultiplegenomes.RAST.CDS.4672 or Lelliottia_amnigena_S31_bc31__testmultiplegenomes.RAST.CDS.4671 or Lelliottia_amnigena_S31_bc31__testmultiplegenomes.RAST.CDS.4674) and Lelliottia_amnigena_S31_bc31__testmultiplegenomes.RAST.CDS.3755 and Lelliottia_amnigena_S31_bc31__testmultiplegenomes.RAST.CDS.3748 and (Lelliottia_amnigena_S31_bc31__testmultiplegenomes.RAST.CDS.3747 or Lelliottia_amnigena_S31_bc31__testmultiplegenomes.RAST.CDS.3746) and (Lelliottia_amnigena_S31_bc31__testmultiplegenomes.RAST.CDS.3752 or Lelliottia_amnigena_S31_bc31__testmultiplegenomes.RAST.CDS.3750 or Lelliottia_amnigena_S31_bc31__testmultiplegenomes.RAST.CDS.3751) and (Lelliottia_amnigena_S31_bc31__testmultiplegenomes.RAST.CDS.3754 or Lelliottia_amnigena_S31_bc31__testmultiplegenomes.RAST.CDS.3753) and Lelliottia_amnigena_S31_bc31__testmultiplegenomes.RAST.CDS.3749

4. pyruvate reversible transport via proton symport
   Pyruvate [extracellular_0] + H+ [extracellular_0] <=> Pyruvate [cytosol_0] + H+ [cytosol_0]
   Genes: Lelliottia_amnigena_S31_bc31__testmultiplegenomes.RAST.CDS.1233 or Lelliottia_amnigena_S31_bc31__testmultiplegenomes.RAST.CDS.1232 or Lelliottia_amnigena_S31_bc31__testmultiplegenomes.RAST.CDS.1234

5. salicin transport via PEP:Pyr PTS
   Phosphoenolpyruvate [cytosol_0] + Salicin [extracellular_0] <=> Pyruvate [cytosol_0] + Salicin-6P [cytosol_0]
   Genes: (Lelliottia_amnigena_S31_bc31__testmultiplegenomes.RAST.CDS.6831 or Lelliottia_amnigena_S31_bc31__testmultiplegenomes.RAST.CDS.6832 or Lelliottia_amnigena_S31_bc31__testmultiplegenomes.RAST.CDS.6833 or Lelliottia_amnigena_S31_bc31__testmultiplegenomes.RAST.CDS.6834) or Lelliottia_amnigena_S31_bc31__testmultiplegenomes.RAST.CDS.3762 or Lelliottia_amnigena_S31_bc31__testmultiplegenomes.RAST.CDS.3762

6. D-glucosamine transport via PEP:Pyr PTS
   Phosphoenolpyruvate [cytosol_0] + GLUM [extracellular_0] <=> Pyruvate [cytosol_0] + D-Glucosamine phosphate [cytosol_0]
   Genes: Lelliottia_amnigena_S31_bc31__testmultiplegenomes.RAST.CDS.6832 or Lelliottia_amnigena_S31_bc31__testmultiplegenomes.RAST.CDS.6831 or Lelliottia_amnigena_S31_bc31__testmultiplegenomes.RAST.CDS.6834 or Lelliottia_amnigena_S31_bc31__testmultiplegenomes.RAST.CDS.6833

7. D-fructose transport via PEP:Pyr PTS
   Phosphoenolpyruvate [cytosol_0] + D-Fructose [extracellular_0] <=> Pyruvate [cytosol_0] + D-fructose-1-phosphate [cytosol_0]
   Genes: (Lelliottia_amnigena_S31_bc31__testmultiplegenomes.RAST.CDS.7135 or Lelliottia_amnigena_S31_bc31__testmultiplegenomes.RAST.CDS.7137 or Lelliottia_amnigena_S31_bc31__testmultiplegenomes.RAST.CDS.7136) or (Lelliottia_amnigena_S31_bc31__testmultiplegenomes.RAST.CDS.6833 or Lelliottia_amnigena_S31_bc31__testmultiplegenomes.RAST.CDS.6834 or Lelliottia_amnigena_S31_bc31__testmultiplegenomes.RAST.CDS.6831 or Lelliottia_amnigena_S31_bc31__testmultiplegenomes.RAST.CDS.6832) or (Lelliottia_amnigena_S31_bc31__testmultiplegenomes.RAST.CDS.7136 or Lelliottia_amnigena_S31_bc31__testmultiplegenomes.RAST.CDS.7135 or Lelliottia_amnigena_S31_bc31__testmultiplegenomes.RAST.CDS.7137) or Lelliottia_amnigena_S31_bc31__testmultiplegenomes.RAST.CDS.7139 or Lelliottia_amnigena_S31_bc31__testmultiplegenomes.RAST.CDS.7139

8. mannitol transport via PEP:Pyr PTS
   Phosphoenolpyruvate [cytosol_0] + D-Mannitol [extracellular_0] <=> Pyruvate [cytosol_0] + D-mannitol-1-phosphate [cytosol_0]
   Genes: (Lelliottia_amnigena_S31_bc31__testmultiplegenomes.RAST.CDS.6832 or Lelliottia_amnigena_S31_bc31__testmultiplegenomes.RAST.CDS.6831 or Lelliottia_amnigena_S31_bc31__testmultiplegenomes.RAST.CDS.6834 or Lelliottia_amnigena_S31_bc31__testmultiplegenomes.RAST.CDS.6833) or (Lelliottia_amnigena_S31_bc31__testmultiplegenomes.RAST.CDS.1884 or Lelliottia_amnigena_S31_bc31__testmultiplegenomes.RAST.CDS.1885) or (Lelliottia_amnigena_S31_bc31__testmultiplegenomes.RAST.CDS.1884 or Lelliottia_amnigena_S31_bc31__testmultiplegenomes.RAST.CDS.1885) or (Lelliottia_amnigena_S31_bc31__testmultiplegenomes.RAST.CDS.1884 or Lelliottia_amnigena_S31_bc31__testmultiplegenomes.RAST.CDS.1885)

9. maltose transport via PEP:Pyr PTS
   Phosphoenolpyruvate [cytosol_0] + Maltose [extracellular_0] <=> Pyruvate [cytosol_0] + maltose-6-phosphate [cytosol_0]
   Genes: (Lelliottia_amnigena_S31_bc31__testmultiplegenomes.RAST.CDS.1704 or Lelliottia_amnigena_S31_bc31__testmultiplegenomes.RAST.CDS.1705) or (Lelliottia_amnigena_S31_bc31__testmultiplegenomes.RAST.CDS.6832 or Lelliottia_amnigena_S31_bc31__testmultiplegenomes.RAST.CDS.6831 or Lelliottia_amnigena_S31_bc31__testmultiplegenomes.RAST.CDS.6833 or Lelliottia_amnigena_S31_bc31__testmultiplegenomes.RAST.CDS.6834) or (Lelliottia_amnigena_S31_bc31__testmultiplegenomes.RAST.CDS.6714 or Lelliottia_amnigena_S31_bc31__testmultiplegenomes.RAST.CDS.6712 or Lelliottia_amnigena_S31_bc31__testmultiplegenomes.RAST.CDS.3861 or Lelliottia_amnigena_S31_bc31__testmultiplegenomes.RAST.CDS.6713) or (Lelliottia_amnigena_S31_bc31__testmultiplegenomes.RAST.CDS.2124 or Lelliottia_amnigena_S31_bc31__testmultiplegenomes.RAST.CDS.2127 or Lelliottia_amnigena_S31_bc31__testmultiplegenomes.RAST.CDS.2125 or Lelliottia_amnigena_S31_bc31__testmultiplegenomes.RAST.CDS.2126) or (Lelliottia_amnigena_S31_bc31__testmultiplegenomes.RAST.CDS.2125 or Lelliottia_amnigena_S31_bc31__testmultiplegenomes.RAST.CDS.2126 or Lelliottia_amnigena_S31_bc31__testmultiplegenomes.RAST.CDS.2127 or Lelliottia_amnigena_S31_bc31__testmultiplegenomes.RAST.CDS.2124) or (Lelliottia_amnigena_S31_bc31__testmultiplegenomes.RAST.CDS.6714 or Lelliottia_amnigena_S31_bc31__testmultiplegenomes.RAST.CDS.6713 or Lelliottia_amnigena_S31_bc31__testmultiplegenomes.RAST.CDS.3861 or Lelliottia_amnigena_S31_bc31__testmultiplegenomes.RAST.CDS.6712)

10. sucrose transport via PEP:Pyr PTS
   Phosphoenolpyruvate [cytosol_0] + Sucrose [extracellular_0] <=> Pyruvate [cytosol_0] + 6-Phosphosucrose [cytosol_0]
   Genes: Lelliottia_amnigena_S31_bc31__testmultiplegenomes.RAST.CDS.4987 or Lelliottia_amnigena_S31_bc31__testmultiplegenomes.RAST.CDS.4987 or (Lelliottia_amnigena_S31_bc31__testmultiplegenomes.RAST.CDS.6832 or Lelliottia_amnigena_S31_bc31__testmultiplegenomes.RAST.CDS.6831 or Lelliottia_amnigena_S31_bc31__testmultiplegenomes.RAST.CDS.6833 or Lelliottia_amnigena_S31_bc31__testmultiplegenomes.RAST.CDS.6834)

11. Galactitol transport via PEP:Pyr PTS
   Phosphoenolpyruvate [cytosol_0] + Dulcose [extracellular_0] <=> Pyruvate [cytosol_0] + Galactitol 1-phosphate [cytosol_0]
   Genes: Lelliottia_amnigena_S31_bc31__testmultiplegenomes.RAST.CDS.6833 or Lelliottia_amnigena_S31_bc31__testmultiplegenomes.RAST.CDS.6834 or Lelliottia_amnigena_S31_bc31__testmultiplegenomes.RAST.CDS.6831 or Lelliottia_amnigena_S31_bc31__testmultiplegenomes.RAST.CDS.6832

12. N-Acetyl-D-glucosamine transport via PEP:Pyr PTS
   Phosphoenolpyruvate [cytosol_0] + N-Acetyl-D-glucosamine [extracellular_0] <=> Pyruvate [cytosol_0] + N-Acetyl-D-glucosamine 6-phosphate [cytosol_0]
   Genes: Lelliottia_amnigena_S31_bc31__testmultiplegenomes.RAST.CDS.6834 or Lelliottia_amnigena_S31_bc31__testmultiplegenomes.RAST.CDS.6833 or Lelliottia_amnigena_S31_bc31__testmultiplegenomes.RAST.CDS.6832 or Lelliottia_amnigena_S31_bc31__testmultiplegenomes.RAST.CDS.6831

13. arbutin transport via PEP:Pyr PTS
   Phosphoenolpyruvate [cytosol_0] + Ursin [extracellular_0] <=> Pyruvate [cytosol_0] + Arbutin-6P [cytosol_0]
   Genes: Lelliottia_amnigena_S31_bc31__testmultiplegenomes.RAST.CDS.3762 or (Lelliottia_amnigena_S31_bc31__testmultiplegenomes.RAST.CDS.6834 or Lelliottia_amnigena_S31_bc31__testmultiplegenomes.RAST.CDS.6833 or Lelliottia_amnigena_S31_bc31__testmultiplegenomes.RAST.CDS.6832 or Lelliottia_amnigena_S31_bc31__testmultiplegenomes.RAST.CDS.6831) or Lelliottia_amnigena_S31_bc31__testmultiplegenomes.RAST.CDS.3762

14. D-sorbitol transport via PEP:Pyr PTS (periplasm)
   Phosphoenolpyruvate [cytosol_0] + Sorbitol [extracellular_0] <=> Pyruvate [cytosol_0] + Sorbitol 6-phosphate [cytosol_0]
   Genes: Lelliottia_amnigena_S31_bc31__testmultiplegenomes.RAST.CDS.6833 or Lelliottia_amnigena_S31_bc31__testmultiplegenomes.RAST.CDS.6834 or Lelliottia_amnigena_S31_bc31__testmultiplegenomes.RAST.CDS.6831 or Lelliottia_amnigena_S31_bc31__testmultiplegenomes.RAST.CDS.6832

15. D-mannose transport via PEP:Pyr PTS
   Phosphoenolpyruvate [cytosol_0] + D-Mannose [extracellular_0] <=> Pyruvate [cytosol_0] + D-mannose-6-phosphate [cytosol_0]
   Genes: (Lelliottia_amnigena_S31_bc31__testmultiplegenomes.RAST.CDS.7841 or Lelliottia_amnigena_S31_bc31__testmultiplegenomes.RAST.CDS.7840) or (Lelliottia_amnigena_S31_bc31__testmultiplegenomes.RAST.CDS.6833 or Lelliottia_amnigena_S31_bc31__testmultiplegenomes.RAST.CDS.6834 or Lelliottia_amnigena_S31_bc31__testmultiplegenomes.RAST.CDS.6831 or Lelliottia_amnigena_S31_bc31__testmultiplegenomes.RAST.CDS.6832) or Lelliottia_amnigena_S31_bc31__testmultiplegenomes.RAST.CDS.7844 or Lelliottia_amnigena_S31_bc31__testmultiplegenomes.RAST.CDS.7844 or (Lelliottia_amnigena_S31_bc31__testmultiplegenomes.RAST.CDS.7842 or Lelliottia_amnigena_S31_bc31__testmultiplegenomes.RAST.CDS.7843)

16. trehalose transport via PEP:Pyr PTS
   Phosphoenolpyruvate [cytosol_0] + TRHL [extracellular_0] <=> Pyruvate [cytosol_0] + Trehalose 6-phosphate [cytosol_0]
   Genes: Lelliottia_amnigena_S31_bc31__testmultiplegenomes.RAST.CDS.1379 or Lelliottia_amnigena_S31_bc31__testmultiplegenomes.RAST.CDS.1379 or (Lelliottia_amnigena_S31_bc31__testmultiplegenomes.RAST.CDS.6832 or Lelliottia_amnigena_S31_bc31__testmultiplegenomes.RAST.CDS.6831 or Lelliottia_amnigena_S31_bc31__testmultiplegenomes.RAST.CDS.6833 or Lelliottia_amnigena_S31_bc31__testmultiplegenomes.RAST.CDS.6834)

17. cellobiose transport via PEP:Pyr PTS
   Phosphoenolpyruvate [cytosol_0] + CELB [extracellular_0] <=> Pyruvate [cytosol_0] + cellobiose 6-phoshate [cytosol_0]
   Genes: (Lelliottia_amnigena_S31_bc31__testmultiplegenomes.RAST.CDS.1772 or Lelliottia_amnigena_S31_bc31__testmultiplegenomes.RAST.CDS.2087) or Lelliottia_amnigena_S31_bc31__testmultiplegenomes.RAST.CDS.3762 or Lelliottia_amnigena_S31_bc31__testmultiplegenomes.RAST.CDS.3762 or (Lelliottia_amnigena_S31_bc31__testmultiplegenomes.RAST.CDS.1199 or Lelliottia_amnigena_S31_bc31__testmultiplegenomes.RAST.CDS.2089 or Lelliottia_amnigena_S31_bc31__testmultiplegenomes.RAST.CDS.2088 or Lelliottia_amnigena_S31_bc31__testmultiplegenomes.RAST.CDS.3615 or Lelliottia_amnigena_S31_bc31__testmultiplegenomes.RAST.CDS.6029 or Lelliottia_amnigena_S31_bc31__testmultiplegenomes.RAST.CDS.1200 or Lelliottia_amnigena_S31_bc31__testmultiplegenomes.RAST.CDS.6762) or (Lelliottia_amnigena_S31_bc31__testmultiplegenomes.RAST.CDS.2091 or Lelliottia_amnigena_S31_bc31__testmultiplegenomes.RAST.CDS.2092)

18. transport of chitobiose
   Phosphoenolpyruvate [cytosol_0] + Chitobiose [extracellular_0] <=> Pyruvate [cytosol_0] + 2-acetamido-2-deoxy-6-O-phosphonato-beta-D-glucopyranosyl-(1->4)-2-acetamido-2-deoxy-D-glucopyranose [cytosol_0]
   Genes: (Lelliottia_amnigena_S31_bc31__testmultiplegenomes.RAST.CDS.4143 or Lelliottia_amnigena_S31_bc31__testmultiplegenomes.RAST.CDS.4145 or Lelliottia_amnigena_S31_bc31__testmultiplegenomes.RAST.CDS.4144 or Lelliottia_amnigena_S31_bc31__testmultiplegenomes.RAST.CDS.4146) or Lelliottia_amnigena_S31_bc31__testmultiplegenomes.RAST.CDS.4142 or (Lelliottia_amnigena_S31_bc31__testmultiplegenomes.RAST.CDS.4147 or Lelliottia_amnigena_S31_bc31__testmultiplegenomes.RAST.CDS.4148)

19. N-acetylmuramate transport via PEP:Pyr PTS (periplasm)
   Phosphoenolpyruvate [cytosol_0] + N-Acetylmuramate [extracellular_0] <=> Pyruvate [cytosol_0] + MurNAc 6-phosphate [cytosol_0]
   Genes: (Lelliottia_amnigena_S31_bc31__testmultiplegenomes.RAST.CDS.6667 or Lelliottia_amnigena_S31_bc31__testmultiplegenomes.RAST.CDS.6666) or (Lelliottia_amnigena_S31_bc31__testmultiplegenomes.RAST.CDS.6667 or Lelliottia_amnigena_S31_bc31__testmultiplegenomes.RAST.CDS.6666)

20. Mannose-6-phosphate transport via phosphate antiport (periplasm)
   2 Phosphate [cytosol_0] + D-mannose-6-phosphate [extracellular_0] <=> 2 Phosphate [extracellular_0] + D-mannose-6-phosphate [cytosol_0]
   Genes: Lelliottia_amnigena_S31_bc31__testmultiplegenomes.RAST.CDS.2100

21. NAD(P) transhydrogenase (periplasm), EC 1.6.1.1
   NADH [cytosol_0] + NADP [cytosol_0] + 2 H+ [extracellular_0] => NAD [cytosol_0] + NADPH [cytosol_0] + 2 H+ [cytosol_0]
   Genes: (Lelliottia_amnigena_S31_bc31__testmultiplegenomes.RAST.CDS.5402 or Lelliottia_amnigena_S31_bc31__testmultiplegenomes.RAST.CDS.5403 or Lelliottia_amnigena_S31_bc31__testmultiplegenomes.RAST.CDS.5404) or (Lelliottia_amnigena_S31_bc31__testmultiplegenomes.RAST.CDS.5400 or Lelliottia_amnigena_S31_bc31__testmultiplegenomes.RAST.CDS.5401) or (Lelliottia_amnigena_S31_bc31__testmultiplegenomes.RAST.CDS.5404 or Lelliottia_amnigena_S31_bc31__testmultiplegenomes.RAST.CDS.5403 or Lelliottia_amnigena_S31_bc31__testmultiplegenomes.RAST.CDS.5402) or (Lelliottia_amnigena_S31_bc31__testmultiplegenomes.RAST.CDS.2428 or Lelliottia_amnigena_S31_bc31__testmultiplegenomes.RAST.CDS.2429)

22. Ammonia transport via diffusion
   NH3 [extracellular_0] <=> NH3 [cytosol_0]
   Genes: Lelliottia_amnigena_S31_bc31__testmultiplegenomes.RAST.CDS.562 or Lelliottia_amnigena_S31_bc31__testmultiplegenomes.RAST.CDS.561 or Lelliottia_amnigena_S31_bc31__testmultiplegenomes.RAST.CDS.560

23. phosphate transporting ATPase, EC 3.6.3.27, 3.A.1.7.-, 7.3.2.1
   H2O [cytosol_0] + ATP [cytosol_0] + Phosphate [extracellular_0] => ADP [cytosol_0] + 2 Phosphate [cytosol_0] + H+ [cytosol_0]
   Genes: Lelliottia_amnigena_S31_bc31__testmultiplegenomes.RAST.CDS.2180 or Lelliottia_amnigena_S31_bc31__testmultiplegenomes.RAST.CDS.2179 or Lelliottia_amnigena_S31_bc31__testmultiplegenomes.RAST.CDS.2177 or (Lelliottia_amnigena_S31_bc31__testmultiplegenomes.RAST.CDS.6096 or Lelliottia_amnigena_S31_bc31__testmultiplegenomes.RAST.CDS.4779) or Lelliottia_amnigena_S31_bc31__testmultiplegenomes.RAST.CDS.2178

24. acetate reversible transport via proton symport, EC 2.A.1.13.-
   Acetate [extracellular_0] + H+ [extracellular_0] <=> Acetate [cytosol_0] + H+ [cytosol_0]
   Genes: Lelliottia_amnigena_S31_bc31__testmultiplegenomes.RAST.CDS.1114

25. NADH dehydrogenase (ubiquinone-8 & 3.5 protons), EC 1.6.5.3
   NADH [cytosol_0] + 4.5 H+ [cytosol_0] + Ubiquinone-8 [cytosol_0] => NAD [cytosol_0] + 3.5 H+ [extracellular_0] + Ubiquinol-8 [cytosol_0]
   Genes: Lelliottia_amnigena_S31_bc31__testmultiplegenomes.RAST.CDS.7009 and Lelliottia_amnigena_S31_bc31__testmultiplegenomes.RAST.CDS.7010 and Lelliottia_amnigena_S31_bc31__testmultiplegenomes.RAST.CDS.7014 and Lelliottia_amnigena_S31_bc31__testmultiplegenomes.RAST.CDS.7019 and Lelliottia_amnigena_S31_bc31__testmultiplegenomes.RAST.CDS.7015 and Lelliottia_amnigena_S31_bc31__testmultiplegenomes.RAST.CDS.7018 and Lelliottia_amnigena_S31_bc31__testmultiplegenomes.RAST.CDS.7012 and Lelliottia_amnigena_S31_bc31__testmultiplegenomes.RAST.CDS.7008 and Lelliottia_amnigena_S31_bc31__testmultiplegenomes.RAST.CDS.7011 and Lelliottia_amnigena_S31_bc31__testmultiplegenomes.RAST.CDS.7016 and Lelliottia_amnigena_S31_bc31__testmultiplegenomes.RAST.CDS.7013 and Lelliottia_amnigena_S31_bc31__testmultiplegenomes.RAST.CDS.7009 and Lelliottia_amnigena_S31_bc31__testmultiplegenomes.RAST.CDS.7007 and Lelliottia_amnigena_S31_bc31__testmultiplegenomes.RAST.CDS.7017

26. L-lactate reversible transport via proton symport
   H+ [extracellular_0] + L-Lactate [extracellular_0] <=> H+ [cytosol_0] + L-Lactate [cytosol_0]
   Genes: Lelliottia_amnigena_S31_bc31__testmultiplegenomes.RAST.CDS.1893 or Lelliottia_amnigena_S31_bc31__testmultiplegenomes.RAST.CDS.1892 or Lelliottia_amnigena_S31_bc31__testmultiplegenomes.RAST.CDS.1895 or Lelliottia_amnigena_S31_bc31__testmultiplegenomes.RAST.CDS.1894

27. Inorganic phosphate transporter, EC 2.A.20.-.-
   Phosphate [cytosol_0] + H+ [cytosol_0] => Phosphate [extracellular_0] + H+ [extracellular_0]
   Genes: Lelliottia_amnigena_S31_bc31__testmultiplegenomes.RAST.CDS.2651

28. formate transport in via proton symport
   Formate [extracellular_0] + H+ [extracellular_0] <=> Formate [cytosol_0] + H+ [cytosol_0]
   Genes: Lelliottia_amnigena_S31_bc31__testmultiplegenomes.RAST.CDS.5807 or Lelliottia_amnigena_S31_bc31__testmultiplegenomes.RAST.CDS.5806

29. formate dehydrogenase (quinone-8: 2 protons), EC 1.2.2.1
   Formate [cytosol_0] + 3 H+ [cytosol_0] + Ubiquinone-8 [cytosol_0] => CO2 [cytosol_0] + 2 H+ [extracellular_0] + Ubiquinol-8 [cytosol_0]
   Genes: (Lelliottia_amnigena_S31_bc31__testmultiplegenomes.RAST.CDS.1648 or Lelliottia_amnigena_S31_bc31__testmultiplegenomes.RAST.CDS.1650 or Lelliottia_amnigena_S31_bc31__testmultiplegenomes.RAST.CDS.1651 or Lelliottia_amnigena_S31_bc31__testmultiplegenomes.RAST.CDS.1649 or Lelliottia_amnigena_S31_bc31__testmultiplegenomes.RAST.CDS.4003 or Lelliottia_amnigena_S31_bc31__testmultiplegenomes.RAST.CDS.4002) and (Lelliottia_amnigena_S31_bc31__testmultiplegenomes.RAST.CDS.4814 or Lelliottia_amnigena_S31_bc31__testmultiplegenomes.RAST.CDS.4812 or Lelliottia_amnigena_S31_bc31__testmultiplegenomes.RAST.CDS.4816 or Lelliottia_amnigena_S31_bc31__testmultiplegenomes.RAST.CDS.4815 or Lelliottia_amnigena_S31_bc31__testmultiplegenomes.RAST.CDS.4813) and (Lelliottia_amnigena_S31_bc31__testmultiplegenomes.RAST.CDS.2295 or Lelliottia_amnigena_S31_bc31__testmultiplegenomes.RAST.CDS.2298 or Lelliottia_amnigena_S31_bc31__testmultiplegenomes.RAST.CDS.2297 or Lelliottia_amnigena_S31_bc31__testmultiplegenomes.RAST.CDS.4009 or Lelliottia_amnigena_S31_bc31__testmultiplegenomes.RAST.CDS.2294 or Lelliottia_amnigena_S31_bc31__testmultiplegenomes.RAST.CDS.2296 or Lelliottia_amnigena_S31_bc31__testmultiplegenomes.RAST.CDS.4008 or Lelliottia_amnigena_S31_bc31__testmultiplegenomes.RAST.CDS.4010) and Lelliottia_amnigena_S31_bc31__testmultiplegenomes.RAST.CDS.2293 and Lelliottia_amnigena_S31_bc31__testmultiplegenomes.RAST.CDS.2292 and (Lelliottia_amnigena_S31_bc31__testmultiplegenomes.RAST.CDS.4007 or Lelliottia_amnigena_S31_bc31__testmultiplegenomes.RAST.CDS.4006 or Lelliottia_amnigena_S31_bc31__testmultiplegenomes.RAST.CDS.4817) and (Lelliottia_amnigena_S31_bc31__testmultiplegenomes.RAST.CDS.4005 or Lelliottia_amnigena_S31_bc31__testmultiplegenomes.RAST.CDS.4819 or Lelliottia_amnigena_S31_bc31__testmultiplegenomes.RAST.CDS.4004 or Lelliottia_amnigena_S31_bc31__testmultiplegenomes.RAST.CDS.4818)

30. D glucose transport via PEP Pyr PTS
   D-Glucose [extracellular_0] + Phosphoenolpyruvate [cytosol_0] => Pyruvate [cytosol_0] + D-glucose-6-phosphate [cytosol_0]
   Genes: (Lelliottia_amnigena_S31_bc31__testmultiplegenomes.RAST.CDS.6831 or Lelliottia_amnigena_S31_bc31__testmultiplegenomes.RAST.CDS.6832 or Lelliottia_amnigena_S31_bc31__testmultiplegenomes.RAST.CDS.6833 or Lelliottia_amnigena_S31_bc31__testmultiplegenomes.RAST.CDS.6834) or (Lelliottia_amnigena_S31_bc31__testmultiplegenomes.RAST.CDS.6712 or Lelliottia_amnigena_S31_bc31__testmultiplegenomes.RAST.CDS.3861 or Lelliottia_amnigena_S31_bc31__testmultiplegenomes.RAST.CDS.6713 or Lelliottia_amnigena_S31_bc31__testmultiplegenomes.RAST.CDS.6714) or Lelliottia_amnigena_S31_bc31__testmultiplegenomes.RAST.CDS.6830 or (Lelliottia_amnigena_S31_bc31__testmultiplegenomes.RAST.CDS.380 or Lelliottia_amnigena_S31_bc31__testmultiplegenomes.RAST.CDS.381) or (Lelliottia_amnigena_S31_bc31__testmultiplegenomes.RAST.CDS.6974 or Lelliottia_amnigena_S31_bc31__testmultiplegenomes.RAST.CDS.1773) or Lelliottia_amnigena_S31_bc31__testmultiplegenomes.RAST.CDS.6835 or (Lelliottia_amnigena_S31_bc31__testmultiplegenomes.RAST.CDS.381 or Lelliottia_amnigena_S31_bc31__testmultiplegenomes.RAST.CDS.380) or (Lelliottia_amnigena_S31_bc31__testmultiplegenomes.RAST.CDS.3861 or Lelliottia_amnigena_S31_bc31__testmultiplegenomes.RAST.CDS.6712 or Lelliottia_amnigena_S31_bc31__testmultiplegenomes.RAST.CDS.6713 or Lelliottia_amnigena_S31_bc31__testmultiplegenomes.RAST.CDS.6714)

31. Glucose-6-phosphate transport via phosphate antiport
   2 Phosphate [cytosol_0] + D-glucose-6-phosphate [extracellular_0] <=> 2 Phosphate [extracellular_0] + D-glucose-6-phosphate [cytosol_0]
   Genes: Lelliottia_amnigena_S31_bc31__testmultiplegenomes.RAST.CDS.2100

32. nitrate transport in via proton symport
   H+ [extracellular_0] + Nitrate [extracellular_0] => H+ [cytosol_0] + Nitrate [cytosol_0]
   Genes: Lelliottia_amnigena_S31_bc31__testmultiplegenomes.RAST.CDS.7965 or (Lelliottia_amnigena_S31_bc31__testmultiplegenomes.RAST.CDS.4796 or Lelliottia_amnigena_S31_bc31__testmultiplegenomes.RAST.CDS.4795 or Lelliottia_amnigena_S31_bc31__testmultiplegenomes.RAST.CDS.4797)

33. Nitrate reductase (Menaquinol-8) (periplasm)
   2 H+ [cytosol_0] + Nitrate [cytosol_0] + Menaquinol 8 [cytosol_0] => H2O [cytosol_0] + 2 H+ [extracellular_0] + Nitrite [cytosol_0] + Menaquinone 8 [cytosol_0]
   Genes: ((Lelliottia_amnigena_S31_bc31__testmultiplegenomes.RAST.CDS.4786 or Lelliottia_amnigena_S31_bc31__testmultiplegenomes.RAST.CDS.7973) and (Lelliottia_amnigena_S31_bc31__testmultiplegenomes.RAST.CDS.4790 or Lelliottia_amnigena_S31_bc31__testmultiplegenomes.RAST.CDS.4793 or Lelliottia_amnigena_S31_bc31__testmultiplegenomes.RAST.CDS.7968 or Lelliottia_amnigena_S31_bc31__testmultiplegenomes.RAST.CDS.4794 or Lelliottia_amnigena_S31_bc31__testmultiplegenomes.RAST.CDS.7966 or Lelliottia_amnigena_S31_bc31__testmultiplegenomes.RAST.CDS.4789 or Lelliottia_amnigena_S31_bc31__testmultiplegenomes.RAST.CDS.7967 or Lelliottia_amnigena_S31_bc31__testmultiplegenomes.RAST.CDS.4792 or Lelliottia_amnigena_S31_bc31__testmultiplegenomes.RAST.CDS.4791) and (Lelliottia_amnigena_S31_bc31__testmultiplegenomes.RAST.CDS.7970 or Lelliottia_amnigena_S31_bc31__testmultiplegenomes.RAST.CDS.4788 or Lelliottia_amnigena_S31_bc31__testmultiplegenomes.RAST.CDS.7969) and (Lelliottia_amnigena_S31_bc31__testmultiplegenomes.RAST.CDS.7972 or Lelliottia_amnigena_S31_bc31__testmultiplegenomes.RAST.CDS.4787 or Lelliottia_amnigena_S31_bc31__testmultiplegenomes.RAST.CDS.7971)) or (Lelliottia_amnigena_S31_bc31__testmultiplegenomes.RAST.CDS.7958 or Lelliottia_amnigena_S31_bc31__testmultiplegenomes.RAST.CDS.7957 or Lelliottia_amnigena_S31_bc31__testmultiplegenomes.RAST.CDS.7959) or (Lelliottia_amnigena_S31_bc31__testmultiplegenomes.RAST.CDS.7956 or Lelliottia_amnigena_S31_bc31__testmultiplegenomes.RAST.CDS.7954 or Lelliottia_amnigena_S31_bc31__testmultiplegenomes.RAST.CDS.2813 or Lelliottia_amnigena_S31_bc31__testmultiplegenomes.RAST.CDS.7955)

34. Nitrate reductase (Ubiquinol-8) (periplasm), EC 1.7.99.4
   2 H+ [cytosol_0] + Nitrate [cytosol_0] + Ubiquinol-8 [cytosol_0] => H2O [cytosol_0] + 2 H+ [extracellular_0] + Nitrite [cytosol_0] + Ubiquinone-8 [cytosol_0]
   Genes: ((Lelliottia_amnigena_S31_bc31__testmultiplegenomes.RAST.CDS.4787 or Lelliottia_amnigena_S31_bc31__testmultiplegenomes.RAST.CDS.7972 or Lelliottia_amnigena_S31_bc31__testmultiplegenomes.RAST.CDS.7971) and (Lelliottia_amnigena_S31_bc31__testmultiplegenomes.RAST.CDS.4788 or Lelliottia_amnigena_S31_bc31__testmultiplegenomes.RAST.CDS.7969 or Lelliottia_amnigena_S31_bc31__testmultiplegenomes.RAST.CDS.7970) and (Lelliottia_amnigena_S31_bc31__testmultiplegenomes.RAST.CDS.7973 or Lelliottia_amnigena_S31_bc31__testmultiplegenomes.RAST.CDS.4786) and (Lelliottia_amnigena_S31_bc31__testmultiplegenomes.RAST.CDS.7966 or Lelliottia_amnigena_S31_bc31__testmultiplegenomes.RAST.CDS.4791 or Lelliottia_amnigena_S31_bc31__testmultiplegenomes.RAST.CDS.4789 or Lelliottia_amnigena_S31_bc31__testmultiplegenomes.RAST.CDS.4792 or Lelliottia_amnigena_S31_bc31__testmultiplegenomes.RAST.CDS.7967 or Lelliottia_amnigena_S31_bc31__testmultiplegenomes.RAST.CDS.4790 or Lelliottia_amnigena_S31_bc31__testmultiplegenomes.RAST.CDS.4794 or Lelliottia_amnigena_S31_bc31__testmultiplegenomes.RAST.CDS.7968 or Lelliottia_amnigena_S31_bc31__testmultiplegenomes.RAST.CDS.4793)) or (Lelliottia_amnigena_S31_bc31__testmultiplegenomes.RAST.CDS.7957 or Lelliottia_amnigena_S31_bc31__testmultiplegenomes.RAST.CDS.7959 or Lelliottia_amnigena_S31_bc31__testmultiplegenomes.RAST.CDS.7958)

35. Nitrate reductase cytochrome-c type (2 protons translocated)
   3 H+ [extracellular_0] + Nitrate [cytosol_0] + Cytochrome-C-red [cytosol_0] => H2O [cytosol_0] + Nitrite [cytosol_0] + Cytochrome-C-ox [cytosol_0]
   Genes: (Lelliottia_amnigena_S31_bc31__testmultiplegenomes.RAST.CDS.4788 or Lelliottia_amnigena_S31_bc31__testmultiplegenomes.RAST.CDS.7969 or Lelliottia_amnigena_S31_bc31__testmultiplegenomes.RAST.CDS.7970) or Lelliottia_amnigena_S31_bc31__testmultiplegenomes.RAST.CDS.2812 or (Lelliottia_amnigena_S31_bc31__testmultiplegenomes.RAST.CDS.7971 or Lelliottia_amnigena_S31_bc31__testmultiplegenomes.RAST.CDS.4787 or Lelliottia_amnigena_S31_bc31__testmultiplegenomes.RAST.CDS.7972) or (Lelliottia_amnigena_S31_bc31__testmultiplegenomes.RAST.CDS.4786 or Lelliottia_amnigena_S31_bc31__testmultiplegenomes.RAST.CDS.7973) or (Lelliottia_amnigena_S31_bc31__testmultiplegenomes.RAST.CDS.4790 or Lelliottia_amnigena_S31_bc31__testmultiplegenomes.RAST.CDS.7968 or Lelliottia_amnigena_S31_bc31__testmultiplegenomes.RAST.CDS.4794 or Lelliottia_amnigena_S31_bc31__testmultiplegenomes.RAST.CDS.4793 or Lelliottia_amnigena_S31_bc31__testmultiplegenomes.RAST.CDS.7966 or Lelliottia_amnigena_S31_bc31__testmultiplegenomes.RAST.CDS.4791 or Lelliottia_amnigena_S31_bc31__testmultiplegenomes.RAST.CDS.7967 or Lelliottia_amnigena_S31_bc31__testmultiplegenomes.RAST.CDS.4792 or Lelliottia_amnigena_S31_bc31__testmultiplegenomes.RAST.CDS.4789) or (Lelliottia_amnigena_S31_bc31__testmultiplegenomes.RAST.CDS.7958 or Lelliottia_amnigena_S31_bc31__testmultiplegenomes.RAST.CDS.7959 or Lelliottia_amnigena_S31_bc31__testmultiplegenomes.RAST.CDS.7957) or (Lelliottia_amnigena_S31_bc31__testmultiplegenomes.RAST.CDS.7955 or Lelliottia_amnigena_S31_bc31__testmultiplegenomes.RAST.CDS.7956 or Lelliottia_amnigena_S31_bc31__testmultiplegenomes.RAST.CDS.7954 or Lelliottia_amnigena_S31_bc31__testmultiplegenomes.RAST.CDS.2813)

36. phosphate transport inout via three Na plus symporter, EC 2.A.58.-.-
   Phosphate [extracellular_0] + 3 Na+ [extracellular_0] => Phosphate [cytosol_0] + 3 Na+ [cytosol_0]
   Genes: Lelliottia_amnigena_S31_bc31__testmultiplegenomes.RAST.CDS.1730

37. sulfate transport in via proton symport, EC 2.A.53.-.-
   Sulfate [extracellular_0] + H+ [extracellular_0] <=> Sulfate [cytosol_0] + H+ [cytosol_0]
   Genes: Lelliottia_amnigena_S31_bc31__testmultiplegenomes.RAST.CDS.7076 or Lelliottia_amnigena_S31_bc31__testmultiplegenomes.RAST.CDS.7077

38. O2 transport via diffusion
   O2 [extracellular_0] => O2 [cytosol_0]
   Genes: unknown gene

39. CO2 transporter via diffusion
   CO2 [extracellular_0] <=> CO2 [cytosol_0]
   Genes: unknown gene

40. Methane Transport
   Methane [extracellular_0] <=> Methane [cytosol_0]
   Genes: unknown gene

41. Proton sodium antiport
   2 H+ [cytosol_0] + Na+ [extracellular_0] <=> 2 H+ [extracellular_0] + Na+ [cytosol_0]
   Genes: Lelliottia_amnigena_S31_bc31__testmultiplegenomes.RAST.CDS.2242 or Lelliottia_amnigena_S31_bc31__testmultiplegenomes.RAST.CDS.6769 or (Lelliottia_amnigena_S31_bc31__testmultiplegenomes.RAST.CDS.2478 or Lelliottia_amnigena_S31_bc31__testmultiplegenomes.RAST.CDS.2479) or (Lelliottia_amnigena_S31_bc31__testmultiplegenomes.RAST.CDS.1762 or Lelliottia_amnigena_S31_bc31__testmultiplegenomes.RAST.CDS.1761 or Lelliottia_amnigena_S31_bc31__testmultiplegenomes.RAST.CDS.1763 or Lelliottia_amnigena_S31_bc31__testmultiplegenomes.RAST.CDS.1764) or (Lelliottia_amnigena_S31_bc31__testmultiplegenomes.RAST.CDS.2182 or Lelliottia_amnigena_S31_bc31__testmultiplegenomes.RAST.CDS.2181) or (Lelliottia_amnigena_S31_bc31__testmultiplegenomes.RAST.CDS.1107 or Lelliottia_amnigena_S31_bc31__testmultiplegenomes.RAST.CDS.1106 or Lelliottia_amnigena_S31_bc31__testmultiplegenomes.RAST.CDS.1105) or (Lelliottia_amnigena_S31_bc31__testmultiplegenomes.RAST.CDS.3585 or Lelliottia_amnigena_S31_bc31__testmultiplegenomes.RAST.CDS.3586) or Lelliottia_amnigena_S31_bc31__testmultiplegenomes.RAST.CDS.980

42. hydrogen transport via diffusion (extracellular to periplasm)
   H2 [cytosol_0] <=> H2 [extracellular_0]
   Genes: unknown gene

43. H2Ot5
   H2O [extracellular_0] <=> H2O [cytosol_0]
   Genes: Lelliottia_amnigena_S31_bc31__testmultiplegenomes.RAST.CDS.5892 or Lelliottia_amnigena_S31_bc31__testmultiplegenomes.RAST.CDS.5893 or Lelliottia_amnigena_S31_bc31__testmultiplegenomes.RAST.CDS.5894

44. ADNt2r
   H+ [extracellular_0] + Adenosine [extracellular_0] <=> H+ [cytosol_0] + Adenosine [cytosol_0]
   Genes: Lelliottia_amnigena_S31_bc31__testmultiplegenomes.RAST.CDS.3471

45. D galactose transport via ABC system
   H2O [cytosol_0] + ATP [cytosol_0] + Galactose [extracellular_0] => ADP [cytosol_0] + Phosphate [cytosol_0] + H+ [cytosol_0] + Galactose [cytosol_0]
   Genes: (Lelliottia_amnigena_S31_bc31__testmultiplegenomes.RAST.CDS.7163 or Lelliottia_amnigena_S31_bc31__testmultiplegenomes.RAST.CDS.7164 or Lelliottia_amnigena_S31_bc31__testmultiplegenomes.RAST.CDS.7162) or (Lelliottia_amnigena_S31_bc31__testmultiplegenomes.RAST.CDS.7167 or Lelliottia_amnigena_S31_bc31__testmultiplegenomes.RAST.CDS.7166 or Lelliottia_amnigena_S31_bc31__testmultiplegenomes.RAST.CDS.7165 or Lelliottia_amnigena_S31_bc31__testmultiplegenomes.RAST.CDS.7168) or (Lelliottia_amnigena_S31_bc31__testmultiplegenomes.RAST.CDS.7169 or Lelliottia_amnigena_S31_bc31__testmultiplegenomes.RAST.CDS.7172 or Lelliottia_amnigena_S31_bc31__testmultiplegenomes.RAST.CDS.7170 or Lelliottia_amnigena_S31_bc31__testmultiplegenomes.RAST.CDS.7171)

46. D-galactose transport in via proton symport
   H+ [extracellular_0] + Galactose [extracellular_0] <=> H+ [cytosol_0] + Galactose [cytosol_0]
   Genes: Lelliottia_amnigena_S31_bc31__testmultiplegenomes.RAST.CDS.3497 or Lelliottia_amnigena_S31_bc31__testmultiplegenomes.RAST.CDS.3498

47. L-methionine R-oxide transport via ABC system
   H2O [cytosol_0] + ATP [cytosol_0] + L-methionine R-oxide [extracellular_0] => ADP [cytosol_0] + Phosphate [cytosol_0] + H+ [cytosol_0] + L-methionine R-oxide [cytosol_0]
   Genes: (Lelliottia_amnigena_S31_bc31__testmultiplegenomes.RAST.CDS.3956 or Lelliottia_amnigena_S31_bc31__testmultiplegenomes.RAST.CDS.3957 or Lelliottia_amnigena_S31_bc31__testmultiplegenomes.RAST.CDS.808 or Lelliottia_amnigena_S31_bc31__testmultiplegenomes.RAST.CDS.3958 or Lelliottia_amnigena_S31_bc31__testmultiplegenomes.RAST.CDS.412 or Lelliottia_amnigena_S31_bc31__testmultiplegenomes.RAST.CDS.413) and (Lelliottia_amnigena_S31_bc31__testmultiplegenomes.RAST.CDS.409 or Lelliottia_amnigena_S31_bc31__testmultiplegenomes.RAST.CDS.3960 or Lelliottia_amnigena_S31_bc31__testmultiplegenomes.RAST.CDS.3959 or Lelliottia_amnigena_S31_bc31__testmultiplegenomes.RAST.CDS.408 or Lelliottia_amnigena_S31_bc31__testmultiplegenomes.RAST.CDS.807)

48. Lead (Pb+2) ABC transporter
   H2O [cytosol_0] + ATP [cytosol_0] + Pb [cytosol_0] => ADP [cytosol_0] + Phosphate [cytosol_0] + H+ [cytosol_0] + Pb [extracellular_0]
   Genes: Lelliottia_amnigena_S31_bc31__testmultiplegenomes.RAST.CDS.446 or Lelliottia_amnigena_S31_bc31__testmultiplegenomes.RAST.CDS.448 or Lelliottia_amnigena_S31_bc31__testmultiplegenomes.RAST.CDS.5496 or Lelliottia_amnigena_S31_bc31__testmultiplegenomes.RAST.CDS.440 or Lelliottia_amnigena_S31_bc31__testmultiplegenomes.RAST.CDS.438 or Lelliottia_amnigena_S31_bc31__testmultiplegenomes.RAST.CDS.5504 or Lelliottia_amnigena_S31_bc31__testmultiplegenomes.RAST.CDS.439 or Lelliottia_amnigena_S31_bc31__testmultiplegenomes.RAST.CDS.5500 or Lelliottia_amnigena_S31_bc31__testmultiplegenomes.RAST.CDS.2682 or Lelliottia_amnigena_S31_bc31__testmultiplegenomes.RAST.CDS.445 or Lelliottia_amnigena_S31_bc31__testmultiplegenomes.RAST.CDS.444 or Lelliottia_amnigena_S31_bc31__testmultiplegenomes.RAST.CDS.2683 or Lelliottia_amnigena_S31_bc31__testmultiplegenomes.RAST.CDS.5498 or Lelliottia_amnigena_S31_bc31__testmultiplegenomes.RAST.CDS.5499 or Lelliottia_amnigena_S31_bc31__testmultiplegenomes.RAST.CDS.447 or Lelliottia_amnigena_S31_bc31__testmultiplegenomes.RAST.CDS.437 or Lelliottia_amnigena_S31_bc31__testmultiplegenomes.RAST.CDS.5502 or Lelliottia_amnigena_S31_bc31__testmultiplegenomes.RAST.CDS.5501 or Lelliottia_amnigena_S31_bc31__testmultiplegenomes.RAST.CDS.441 or Lelliottia_amnigena_S31_bc31__testmultiplegenomes.RAST.CDS.2684

49. D xylose transport via ABC system
   H2O [cytosol_0] + ATP [cytosol_0] + Xylose [extracellular_0] => ADP [cytosol_0] + Phosphate [cytosol_0] + H+ [cytosol_0] + Xylose [cytosol_0]
   Genes: (Lelliottia_amnigena_S31_bc31__testmultiplegenomes.RAST.CDS.1846 or Lelliottia_amnigena_S31_bc31__testmultiplegenomes.RAST.CDS.1845) or Lelliottia_amnigena_S31_bc31__testmultiplegenomes.RAST.CDS.1847 or (Lelliottia_amnigena_S31_bc31__testmultiplegenomes.RAST.CDS.1848 or Lelliottia_amnigena_S31_bc31__testmultiplegenomes.RAST.CDS.1849)

50. D-xylose transport in via proton symport
   H+ [extracellular_0] + Xylose [extracellular_0] <=> H+ [cytosol_0] + Xylose [cytosol_0]
   Genes: Lelliottia_amnigena_S31_bc31__testmultiplegenomes.RAST.CDS.6743 or Lelliottia_amnigena_S31_bc31__testmultiplegenomes.RAST.CDS.6742

51. glycine transport in/out via proton symport, EC 2.A.3.1.-
   Glycine [extracellular_0] + H+ [extracellular_0] <=> Glycine [cytosol_0] + H+ [cytosol_0]
   Genes: Lelliottia_amnigena_S31_bc31__testmultiplegenomes.RAST.CDS.1128 or Lelliottia_amnigena_S31_bc31__testmultiplegenomes.RAST.CDS.1470

52. deoxyuridine transport in via proton symport (periplasm)
   H+ [extracellular_0] + Deoxyuridine [extracellular_0] <=> H+ [cytosol_0] + Deoxyuridine [cytosol_0]
   Genes: Lelliottia_amnigena_S31_bc31__testmultiplegenomes.RAST.CDS.3471

53. phosphate ABC transporter permease protein
   PPi [cytosol_0] + H+ [cytosol_0] => PPi [extracellular_0] + H+ [extracellular_0]
   Genes: Lelliottia_amnigena_S31_bc31__testmultiplegenomes.RAST.CDS.2651

54. Transport of putrescine extracellular
   H+ [extracellular_0] + Putrescine [extracellular_0] => H+ [cytosol_0] + Putrescine [cytosol_0]
   Genes: Lelliottia_amnigena_S31_bc31__testmultiplegenomes.RAST.CDS.7422 or (Lelliottia_amnigena_S31_bc31__testmultiplegenomes.RAST.CDS.74 or Lelliottia_amnigena_S31_bc31__testmultiplegenomes.RAST.CDS.77 or Lelliottia_amnigena_S31_bc31__testmultiplegenomes.RAST.CDS.76 or Lelliottia_amnigena_S31_bc31__testmultiplegenomes.RAST.CDS.75)

55. putrescine/ornithine antiporter (periplasm)
   Ornithine [cytosol_0] + Putrescine [extracellular_0] <=> Ornithine [extracellular_0] + Putrescine [cytosol_0]
   Genes: Lelliottia_amnigena_S31_bc31__testmultiplegenomes.RAST.CDS.74 or Lelliottia_amnigena_S31_bc31__testmultiplegenomes.RAST.CDS.77 or Lelliottia_amnigena_S31_bc31__testmultiplegenomes.RAST.CDS.76 or Lelliottia_amnigena_S31_bc31__testmultiplegenomes.RAST.CDS.75

56. ornithine transport via ABC system, EC 3.6.3.21
   H2O [cytosol_0] + ATP [cytosol_0] + Ornithine [extracellular_0] => ADP [cytosol_0] + Phosphate [cytosol_0] + Ornithine [cytosol_0] + H+ [cytosol_0]
   Genes: (Lelliottia_amnigena_S31_bc31__testmultiplegenomes.RAST.CDS.6952 or Lelliottia_amnigena_S31_bc31__testmultiplegenomes.RAST.CDS.6951) or Lelliottia_amnigena_S31_bc31__testmultiplegenomes.RAST.CDS.6953 or (Lelliottia_amnigena_S31_bc31__testmultiplegenomes.RAST.CDS.6954 or Lelliottia_amnigena_S31_bc31__testmultiplegenomes.RAST.CDS.6955) or (Lelliottia_amnigena_S31_bc31__testmultiplegenomes.RAST.CDS.6959 or Lelliottia_amnigena_S31_bc31__testmultiplegenomes.RAST.CDS.6957 or Lelliottia_amnigena_S31_bc31__testmultiplegenomes.RAST.CDS.6958) or Lelliottia_amnigena_S31_bc31__testmultiplegenomes.RAST.CDS.6956